A KEGG organism pathway
Organism: Thiocystis violascens (Prokaryotes > Bacteria > other Gammaproteobacteria > Thiocystis)
Derived from the reference map by orthology, which does not show that the pathway is active here.

## Genes
- Thivi_1752: type I secretion outer membrane protein, TolC family [K12340]
- Thivi_2865: general secretion pathway protein D [K02453]
- Thivi_2828: type II secretory pathway, component PulF [K02455]
- Thivi_0119: type II secretion system protein G (GspG) [K02456]
- Thivi_2873: general secretion pathway protein G [K02456]
- Thivi_2872: general secretion pathway protein H [K02457]
- Thivi_2871: prepilin-type N-terminal cleavage/methylation domain-containing protein [K02458]
- Thivi_2870: prepilin-type N-terminal cleavage/methylation domain-containing protein [K02459]
- Thivi_2869: type II secretory pathway, component PulK [K02460]
- Thivi_2868: Tfp pilus assembly protein PilN [K02461]
- Thivi_2867: General secretion pathway protein M [K02462]
- Thivi_3002: type II secretion system protein E (GspE) [K02454; EC 7.4.2.8]
- Thivi_3127: protein-export membrane protein, SecD/SecF family [K03072]
- Thivi_3128: protein translocase subunit secF [K03074]
- Thivi_4188: preprotein translocase, SecE subunit [K03073]
- Thivi_3910: protein translocase subunit secG [K03075]
- Thivi_4221: protein translocase subunit secY/sec61 alpha [K03076]
- Thivi_3126: protein translocase subunit yajC [K03210]
- Thivi_3007: protein translocase subunit yidC [K03217]
- Thivi_2309: protein translocase subunit secA [K03070; EC 7.4.2.8]
- Thivi_2986: signal recognition particle-docking protein FtsY [K03110]
- Thivi_2789: protein translocase subunit secB [K03071]
- Thivi_1917: signal recognition particle subunit FFH/SRP54 (srp54) [K03106; EC 3.6.5.4]
- Thivi_0059: twin arginine-targeting protein translocase, TatA/E family [K03116]
- Thivi_0088: twin arginine-targeting protein translocase, TatA/E family [K03116]
- Thivi_0087: Sec-independent protein translocase TatB [K03117]
- Thivi_1914: twin arginine targeting protein translocase subunit TatC [K03118]
- Thivi_2297: Rhs element Vgr protein [K11904]
- Thivi_2288: hemolysin-coregulated protein (uncharacterized) [K11903]
- Thivi_2299: type VI secretion lipoprotein, VC_A0113 family [K11906]
- Thivi_2302: type VI secretion protein IcmF [K11891]
- Thivi_2301: type IV / VI secretion system protein, DotU family [K11892]
- Thivi_2283: type VI secretion ATPase, ClpV1 family [K11907]
- Thivi_3423: von Willebrand factor type A-like protein [K11912; EC 2.7.11.1]
- Thivi_2298: FHA domain protein [K11913]

The pathway described above: Bacterial secretion system - Thiocystis violascens
KEGG pathway tvi03070
Class: Environmental Information Processing > Membrane transport

Gram-negative bacteria secrete a wide range of proteins whose functions include biogenesis of organelles, such as pilli and flagella, nutrient acquisition, virulence, and efflux of drugs and other toxins. Six distinct secretion systems have been shown to mediate protein export through the inner and outer membranes of Gram-negative bacteria. These pathways are highly conserved throughout the Gram-negative bacterial species. In Gram-positive bacteria, secreted proteins are commonly translocated across the single membrane by the Sec pathway or the two-arginine (Tat) pathway.
